AGORA2 Alloscardovia omnicolens F0580: Alanine and aspartate metabolism
Organism: Alloscardovia omnicolens F0580
5 reactions and 5 genes.

1. Alanine Racemase, EC 5.1.1.1
   L-alanine <=> D-alanine  (cytosol)
   Genes: HMPREF9244_RS03335

2. D-alanine--D-alanine ligase (EC 6.3.2.4)
   2 D-alanine + ATP => ADP + D-Alanyl-D-alanine + proton + hydrogenphosphate  (cytosol)

3. Argininosuccinate Synthase, EC 6.3.4.5
   L-aspartate + ATP + L-citrulline => AMP + N(omega)-(L-Arginino)succinate + proton + Diphosphate  (cytosol)
   Genes: HMPREF9244_RS03985

4. Argininosuccinate Lyase, EC 4.3.2.1
   N(omega)-(L-Arginino)succinate <=> L-arginine + Fumarate  (cytosol)
   Genes: HMPREF9244_RS03990

5. Aspartate Transaminase, EC 2.6.1.1
   2-Oxoglutarate + L-aspartate <=> L-glutamate + Oxaloacetate  (cytosol)
   Genes: HMPREF9244_RS00740 or HMPREF9244_RS02245

Genes: HMPREF9244_RS03335, HMPREF9244_RS03990, HMPREF9244_RS03985, HMPREF9244_RS00740, HMPREF9244_RS02245